Target: Il17rc
Organism: Mus musculus (translated from human by orthology)
Evidence: text mining, prediction, high-throughput screens or automatic expansion of pathway diagrams; not curated as such by hand
Identifier: Q8K4C2
Protein name: Interleukin-17 receptor C

Text-mined or predicted regulation:
1. Transcription factors without a cited paper, each regulates transcription of Il17rc: Ctcf, E2f1, Egr1, Ets1, Znf263 [PAZAR, DoRothEA confidence D]